Methylglyoxal degradation in Notechis scutatus

Class: Secondary metabolite metabolism. Proteins placed by automatic annotation (unreviewed entries).

Sub-pathway: (R)-lactate from methylglyoxal
Step 1 of 2: lactoylglutathione lyase (EC 4.4.1.5). Genes: GLO1 (A0A6J1V1N4)
  (R)-S-lactoylglutathione = methylglyoxal + glutathione [RHEA:19069]
